One subsystem of AGORA2 Bacillus flexus 27Col1 1E, a genome-scale metabolic model of Bacillus flexus 27Col1 1E, version 2.01: 18 reactions and 38 genes.

1. ATP phosphoribosyltransferase, EC 2.4.2.17
   ATP + 5-Phospho-alpha-D-ribose 1-diphosphate => Diphosphate + 1-(5-Phosphoribosyl)-ATP  (cytosol)
   Genes: g.209156.CDS.4443 or (unknown gene and g.209156.CDS.4083)

2. phosphoribosyl-ATP pyrophosphatase, EC 3.6.1.31
   Water + 1-(5-Phosphoribosyl)-ATP => proton + Diphosphate + 1-(5-Phosphoribosyl)-AMP  (cytosol)
   Genes: g.209156.CDS.4437 and g.209156.CDS.4437

3. phosphoribosyl-AMP cyclohydrolase, EC 3.5.4.19
   Water + 1-(5-Phosphoribosyl)-AMP => 1-(5-Phosphoribosyl)-5-[(5-phosphoribosylamino)methylideneamino]imidazole-4-carboxamide  (cytosol)
   Genes: g.209156.CDS.4437 and g.209156.CDS.4437

4. 1-(5-phosphoribosyl)-5-[(5-phosphoribosylamino)methylideneamino)imidazole-4-carboxamide isomerase, EC 5.3.1.16
   1-(5-Phosphoribosyl)-5-[(5-phosphoribosylamino)methylideneamino]imidazole-4-carboxamide <=> 5-[(5-phospho-1-deoxyribulos-1-ylamino)methylideneamino]-1-(5-phosphoribosyl)imidazole-4-carboxamide  (cytosol)
   Genes: g.209156.CDS.4719

5. Imidazole-glycerol-3-phosphate synthase, EC 2.4.2.-
   L-glutamine + 5-[(5-phospho-1-deoxyribulos-1-ylamino)methylideneamino]-1-(5-phosphoribosyl)imidazole-4-carboxamide => 5-Amino-1-(5-Phospho-D-ribosyl)imidazole-4-carboxamide + D-erythro-1-(Imidazol-4-yl)glycerol 3-phosphate + L-glutamate + proton  (cytosol)
   Genes: g.209156.CDS.4360 and g.209156.CDS.4568

6. imidazoleglycerol-phosphate dehydratase, EC 4.2.1.19
   D-erythro-1-(Imidazol-4-yl)glycerol 3-phosphate => Water + 3-(Imidazol-4-yl)-2-oxopropyl phosphate  (cytosol)
   Genes: g.209156.CDS.4117 or g.209156.CDS.2944

7. Histidinol-phosphate aminotransferase (EC 2.6.1.9)
   2-Oxoglutarate + L-Histidinol phosphate <=> L-glutamate + 3-(Imidazol-4-yl)-2-oxopropyl phosphate  (cytosol)
   Genes: g.209156.CDS.1952 and g.209156.CDS.1952

8. histidinol-phosphatase, EC 3.1.3.15
   Water + L-Histidinol phosphate => L-Histidinol + hydrogenphosphate  (cytosol)
   Genes: g.209156.CDS.751 or g.209156.CDS.2797 or g.209156.CDS.2863

9. histidinol dehydrogenase, EC 1.1.1.23
   Water + L-Histidinol + 2 Nicotinamide adenine dinucleotide => 3 proton + L-histidine + 2 Nicotinamide adenine dinucleotide - reduced  (cytosol)
   Genes: g.209156.CDS.4862

10. Histidase, EC 4.3.1.3
   L-histidine => Ammonium + Urocanate  (cytosol)
   Genes: g.209156.CDS.5482 or g.209156.CDS.835

11. Urocanase, EC 4.2.1.49
   Water + Urocanate => 4-Imidazolone-5-propanoate  (cytosol)
   Genes: (g.209156.CDS.5128 or g.209156.CDS.121) or (g.209156.CDS.5031 or g.209156.CDS.1176)

12. Imidazolonepropionase, EC 3.5.2.7
   4-Imidazolone-5-propanoate + Water => N-Formimidoyl-L-glutamate + proton  (cytosol)
   Genes: (g.209156.CDS.2428 or g.209156.CDS.5331 or g.209156.CDS.291) or (g.209156.CDS.1025 or g.209156.CDS.5313)

13. formimidoylglutamase, EC 3.5.3.8
   N-Formimidoyl-L-glutamate + Water + proton => Formamide + L-glutamate  (cytosol)
   Genes: (g.209156.CDS.839 or g.209156.CDS.5081) or g.209156.CDS.4811

14. Histidine Decarboxylase, EC 4.1.1.22, 4.1.1.28
   proton + L-histidine => Carbon dioxide + Histamine  (cytosol)
   Genes: g.209156.CDS.1598 or g.209156.CDS.3674

15. L-histidinol:NAD+ oxidoreductase
   L-Histidinol + Nicotinamide adenine dinucleotide <=> proton + L-Histidinal + Nicotinamide adenine dinucleotide - reduced  (cytosol)
   Genes: g.209156.CDS.4862 or g.209156.CDS.4862

16. L-histidinal:NAD+ oxidoreductase
   Water + L-Histidinal + Nicotinamide adenine dinucleotide => 2 proton + L-histidine + Nicotinamide adenine dinucleotide - reduced  (cytosol)
   Genes: g.209156.CDS.4862 or g.209156.CDS.4862

17. Imidazole Acetaldeyde Dehydrogenase, EC 1.2.1.3
   Water + imidazole-4-acetaldehyde + Nicotinamide adenine dinucleotide => 2 proton + imidazol-4-ylacetate + Nicotinamide adenine dinucleotide - reduced  (cytosol)
   Genes: g.209156.CDS.2031 or g.209156.CDS.252 or g.209156.CDS.4637 or g.209156.CDS.4908 or g.209156.CDS.4217 or g.209156.CDS.4460

18. iad[c] amidohydrolase, EC 3.5.1.4
   Water + Indole-3-acetamide => indole-3-acetate + Ammonium  (cytosol)
   Genes: g.209156.CDS.1827 or g.209156.CDS.675 or g.209156.CDS.673

Subsystem: Histidine metabolism